Organism: Streptantibioticus cattleyicolor NRRL 8057 DSM 46488, genome GCF_000237305.1 (Actinomycetota); 6 of 9 orthologous groups of one pathway present.

- SecA, Preprotein translocase subunit SecA (COG0653): SCAT_RS17545 (WP_014142764.1, 924 aa)
- SecE, Preprotein translocase subunit SecE (COG0690): SCAT_RS24975 (WP_014144280.1, 101 aa)
- SecY, Preprotein translocase subunit SecY (COG0201): SCAT_RS25235 (WP_014144333.1, 438 aa)
- Srp, Signal recognition particle GTPase Srp/Ffh (COG0541): SCAT_RS29105 (WP_014145139.1, 511 aa)
- FtsY, Signal recognition particle GTPase FtsY (COG0552): SCAT_RS29055 (WP_014145129.1, 408 aa)
- YidC, Membrane protein insertase Oxa1/YidC/SpoIIIJ (COG0706): SCAT_RS22835 (WP_014143856.1, 390 aa)
Not found in this genome: SecB (COG1952), SecG (COG1314), Oxa1 (COG1422)

Pathway or system: Sec pathway.
